CMP-3-deoxy-D-manno-octulosonate biosynthesis in Terrihabitans soli

Class: Nucleotide-sugar biosynthesis. Proteins placed by automatic annotation (unreviewed entries).

Sub-pathway: CMP-3-deoxy-D-manno-octulosonate from 3-deoxy-D-manno-octulosonate and CTP
Step 1 of 1: 3-deoxy-manno-octulosonate cytidylyltransferase (EC 2.7.7.38). Genes: kdsB (IZ6_27530, A0A6S6QZE9)
  3-deoxy-alpha-D-manno-oct-2-ulosonate + CTP = CMP-3-deoxy-beta-D-manno-octulosonate + diphosphate [RHEA:23448]
